Organism: Pararhizobium antarcticum. Proteins placed by automatic annotation (unreviewed entries).

Sub-pathway: protein N(6)-(lipoyl)lysine from octanoyl-[acyl-carrier-protein]
Step 1 of 2: lipoyl(octanoyl) transferase (EC 2.3.1.181). Genes: lipB (AX760_15825, A0A657LTL3)
  octanoyl-[ACP] + L-lysyl-[protein] = N(6)-octanoyl-L-lysyl-[protein] + holo-[ACP] + H(+) [RHEA:17665]
Step 2 of 2: lipoyl synthase (EC 2.8.1.8). Genes: lipA (AX760_08865, A0A657LKD0), lipA (AX760_16880, A0A657LSU8)
  [[Fe-S] cluster scaffold protein carrying a second [4Fe-4S](2+) cluster] + N(6)-octanoyl-L-lysyl-[protein] + 2 oxidized [2Fe-2S]-[ferredoxin] + 2 S-adenosyl-L-methionine + 4 H(+) = [[Fe-S] cluster scaffold protein] + N(6)-[(R)-dihydrolipoyl]-L-lysyl-[protein] + 4 Fe(3+) + 2 hydrogen sulfide + 2 5'-deoxyadenosine + 2 L-methionine + 2 reduced [2Fe-2S]-[ferredoxin] [RHEA:16585]

Pathway: protein lipoylation via endogenous pathway (protein modification) in Pararhizobium antarcticum.
